TCA cycle II (plants and fungi)

Organism: Marchantia polymorpha
Source: MpolymorphaCyc enzyme list, placed on PMN pathways by enzyme name (computationally predicted pathway/genome database)

Reaction steps:
1. fumarate + H2O <=> (S)-malate (EC 4.2.1.2; FUMHYDR-RXN)
   enzyme: fumarase C, encoded by Mapoly0045s0064
   follows step 9
2. (S)-malate + NAD+ <=> oxaloacetate + NADH + H+ (EC 1.1.1.37; MALATE-DEH-RXN)
   enzyme: malate dehydrogenase, encoded by Mapoly0051s0068, Mapoly0031s0108, Mapoly0024s0126, Mapoly0080s0072, Mapoly0068s0019, Mapoly0134s0005, Mapoly0003s0094, Mapoly0169s0005, Mapoly0015s0129, Mapoly0206s0010
3. acetyl-CoA + H2O + oxaloacetate => citrate + coenzyme A + H+ (EC 2.3.3.3, 2.3.3.16, 2.3.3.1; CITSYN-RXN)
   enzyme: citrate synthase, encoded by Mapoly0063s0010, Mapoly0200s0007, Mapoly0216s0011, Mapoly0091s0007, Mapoly0111s0039, Mapoly0383s0001, Mapoly0383s0002
4. citrate <=> cis-aconitate + H2O (EC 4.2.1.3; ACONITATEDEHYDR-RXN)
   enzyme: aconitase, encoded by Mapoly0013s0086
5. cis-aconitate + H2O <=> D-threo-isocitrate (EC 4.2.1.3; ACONITATEHYDR-RXN)
   enzyme: aconitase, encoded by Mapoly0013s0086
6. NAD+ + D-threo-isocitrate => 2-oxoglutarate + NADH + CO2 (EC 1.1.1.286, 1.1.1.41; ISOCITRATE-DEHYDROGENASE-NAD+-RXN)
   enzyme: isocitrate dehydrogenase, encoded by Mapoly0112s0021, Mapoly0002s0215, Mapoly0029s0048
7. 2-oxoglutarate + coenzyme A + NAD+ => succinyl-CoA + CO2 + NADH (EC 1.2.1.105; 2OXOGLUTARATEDEH-RXN)
   no enzyme is linked to this step in the database
8. succinyl-CoA + ADP + phosphate <=> succinate + coenzyme A + ATP (EC 6.2.1.5; SUCCCOASYN-RXN)
   enzyme: succinyl-CoA synthetase, encoded by Mapoly0111s0054, Mapoly0005s0186
9. an electron-transfer quinone + succinate [in] <=> an electron-transfer quinol + fumarate [in] (EC 1.3.5.1; RXN-14971; location: inner membrane (sensu Gram-negative Bacteria))
   enzyme: succinate dehydrogenase, encoded by Mapoly0033s0094, Mapoly0024s0049, Mapoly0038s0062, Mapoly0002s0067, Mapoly0091s0036, Mapoly0047s0070

Genes (30): Mapoly0045s0064, Mapoly0051s0068, Mapoly0031s0108, Mapoly0024s0126, Mapoly0080s0072, Mapoly0068s0019, Mapoly0134s0005, Mapoly0003s0094, Mapoly0169s0005, Mapoly0015s0129, Mapoly0206s0010, Mapoly0063s0010, Mapoly0200s0007, Mapoly0216s0011, Mapoly0091s0007, Mapoly0111s0039, Mapoly0383s0001, Mapoly0383s0002, Mapoly0013s0086, Mapoly0112s0021, Mapoly0002s0215, Mapoly0029s0048, Mapoly0111s0054, Mapoly0005s0186, Mapoly0033s0094, Mapoly0024s0049, Mapoly0038s0062, Mapoly0002s0067, Mapoly0091s0036, Mapoly0047s0070

Identifier: PWY-5690
Synonyms: TCA cycle -- aerobic respiration; tricarboxylic acid cycle; citric acid cycle; Szent-Gyorgyi-Krebs cycle; Krebs cycle
Pathway class: TCA cycle
Part of: superpathway of cytosolic glycolysis (plants), pyruvate dehydrogenase and TCA cycle
Evidence in the reference record: computational

Summary (from the reference record of this pathway):
One of the main differences between the eukaryotic TCA cycle (described in this pathway) and the prokaryotic TCA cycle I (prokaryotic) is that the later contains an alternative route between (S)-malate and oxaloacetate, catalyzed by the enzyme malate:quinone oxidoreductase (EC 1.1.99.16). That enzyme is found in some bacteria, but is absence from most eukaryotes, in which the reaction is catalyzed only by the mitochondrial malate dehydrogenase (EC 1.1.1.37). Another difference concerns the enzyme isocitrate dehydrogenase. Prokaryotes possess only an isocitrate dehydrogenase (NADP-dependent) form, which supports both respiration via the TCA cycle and glutamate biosynthesis for anabolic reactions. Eukaryotes, on the other hand, have two types of the enzyme - NADP-dependent forms (EC 1.1.1.42) and NAD-dependent forms (EC 1.1.1.41). It has been shown that the NADP-dependent enzymes are involved primarily in glutamate biosynthesis, while the NAD-dependent enzymes are involved in respiration [PMID 2198251].
